Chorismate biosynthesis in Bacillus smithii 7_3_47FAA

Class: Metabolic intermediate biosynthesis. Proteins placed by automatic annotation (unreviewed entries).

Sub-pathway: chorismate from D-erythrose 4-phosphate and phosphoenolpyruvate
Step 2 of 7: 3-dehydroquinate synthase (EC 4.2.3.4). Genes: aroB (HMPREF1015_00076, G9QP59)
  7-phospho-2-dehydro-3-deoxy-D-arabino-heptonate = 3-dehydroquinate + phosphate [RHEA:21968]
Step 3 of 7: 3-dehydroquinate dehydratase (EC 4.2.1.10). Genes: aroQ (HMPREF1015_00232, G9QPL5)
  3-dehydroquinate = 3-dehydroshikimate + H2O [RHEA:21096]
Step 4 of 7: shikimate dehydrogenase (NADP(+)) (EC 1.1.1.25); quinate/shikimate dehydrogenase [NAD(P)(+)] (EC 1.1.1.282); quinate/shikimate dehydrogenase (NAD(+)) (EC 1.1.1.24). Genes: aroE (HMPREF1015_00349, G9QPY2)
  shikimate + NADP(+) = 3-dehydroshikimate + NADPH + H(+) [RHEA:17737]
  shikimate + NAD(+) = 3-dehydroshikimate + NADH + H(+) [RHEA:17741]
  L-quinate + NAD(+) = 3-dehydroquinate + NADH + H(+) [RHEA:22364]
Step 5 of 7: shikimate kinase (EC 2.7.1.71). Genes: aroK (HMPREF1015_00246, G9QPM9)
  shikimate + ATP = 3-phosphoshikimate + ADP + H(+) [RHEA:13121]
Step 6 of 7: 3-phosphoshikimate 1-carboxyvinyltransferase (EC 2.5.1.19). Genes: aroA (HMPREF1015_00072, G9QP55)
  3-phosphoshikimate + phosphoenolpyruvate = 5-O-(1-carboxyvinyl)-3-phosphoshikimate + phosphate [RHEA:21256]
Step 7 of 7: chorismate synthase (EC 4.2.3.5). Genes: aroC (HMPREF1015_00077, G9QP60)
  5-O-(1-carboxyvinyl)-3-phosphoshikimate = chorismate + phosphate [RHEA:21020]
